A KEGG organism pathway
Organism: Romboutsia hominis (Prokaryotes > Bacteria > Clostridia > Romboutsia)
The steps and any description are KEGG's general ones. This genome's genes are matched to them by orthology.
Only part of this genome's gene assignments is listed here.

[Reaction sequence 1]
(1) Phosphoenolpyruvate + D-Erythrose 4-phosphate => 2-Dehydro-3-deoxy-D-arabino-heptonate 7-phosphate. Phosphoenolpyruvate + D-Erythrose 4-phosphate + H2O <=> 2-Dehydro-3-deoxy-D-arabino-heptonate 7-phosphate + Orthophosphate (R01826, EC 2.5.1.54). Catalysed by 3-deoxy-7-phosphoheptulonate synthase: FRIFI_1919.
(2) 2-Dehydro-3-deoxy-D-arabino-heptonate 7-phosphate => 3-Dehydroquinate. 2-Dehydro-3-deoxy-D-arabino-heptonate 7-phosphate <=> 3-Dehydroquinate + Orthophosphate (R03083, EC 4.2.3.4). Catalysed by 3-dehydroquinate synthase: FRIFI_2304.
(3) 3-Dehydroquinate <=> 3-Dehydroshikimate. 3-Dehydroquinate <=> 3-Dehydroshikimate + H2O (R03084, EC 4.2.1.10). Catalysed by 3-dehydroquinate dehydratase II: FRIFI_2132.
(4) 3-Dehydroshikimate <=> Shikimate. Shikimate + NADP+ <=> 3-Dehydroshikimate + NADPH + H+ (R02413, EC 1.1.1.25). Catalysed by shikimate dehydrogenase: FRIFI_2138.
(5) Shikimate => Shikimate 3-phosphate. ATP + Shikimate <=> ADP + Shikimate 3-phosphate (R02412, EC 2.7.1.71). Catalysed by shikimate kinase: FRIFI_2133.
(6) Shikimate 3-phosphate <=> 5-O-(1-Carboxyvinyl)-3-phosphoshikimate. Phosphoenolpyruvate + Shikimate 3-phosphate <=> Orthophosphate + 5-O-(1-Carboxyvinyl)-3-phosphoshikimate (R03460, EC 2.5.1.19). Catalysed by 3-phosphoshikimate 1-carboxyvinyltransferase: FRIFI_2303.
(7) 5-O-(1-Carboxyvinyl)-3-phosphoshikimate => Chorismate. 5-O-(1-Carboxyvinyl)-3-phosphoshikimate <=> Chorismate + Orthophosphate (R01714, EC 4.2.3.5). Catalysed by chorismate synthase: FRIFI_2305.

[Further reactions]
  Chorismate <=> Prephenate (R01715, EC 5.4.99.5). Catalysed by chorismate mutase: FRIFI_1352.

The pathway described above: Phenylalanine, tyrosine and tryptophan biosynthesis - Romboutsia hominis
KEGG pathway rhom00400
Class: Metabolism > Amino acid metabolism

[Modules complete in this genome]
  Shikimate pathway, phosphoenolpyruvate + erythrose-4P => chorismate (M00022)
